Ribosome 30S subunit in Rufibacter tibetensis 1351

Genome GCF_001310085.1 (Bacteroidota); 21 of 21 orthologous groups present.

- RpsA, Ribosomal protein S1 (COG0539): DC20_RS16920 (WP_062544912.1, 629 aa)
- RpsB, Ribosomal protein S2 (COG0052): DC20_RS11935 (WP_062544035.1, 253 aa)
- RpsC, Ribosomal protein S3 (COG0092): DC20_RS11645 (WP_062543984.1, 267 aa)
- RpsD, Ribosomal protein S4 or related protein (COG0522): DC20_RS11740 (WP_062544002.1, 201 aa)
- RpsE, Ribosomal protein S5 (COG0098): DC20_RS11700 (WP_062543995.1, 172 aa)
- RpsF, Ribosomal protein S6 (COG0360): DC20_RS01890 (WP_062542273.1, 121 aa)
- RpsG, Ribosomal protein S7 (COG0049): DC20_RS11600 (WP_062543977.1, 155 aa)
- RpsH, Ribosomal protein S8 (COG0096): DC20_RS11685 (WP_062543992.1, 132 aa)
- RpsI, Ribosomal protein S9 (COG0103): DC20_RS11940 (WP_062544036.1, 128 aa)
- RpsJ, Ribosomal protein S10 (COG0051): DC20_RS11610 (WP_048919298.1, 101 aa)
- RpsK, Ribosomal protein S11 (COG0100): DC20_RS11735 (WP_062544001.1, 130 aa)
- RpsL, Ribosomal protein S12 (COG0048): DC20_RS11595 (WP_048919295.1, 138 aa)
- RpsM, Ribosomal protein S13 (COG0099): DC20_RS11730 (WP_062544000.1, 125 aa)
- RpsN, Ribosomal protein S14 (COG0199): DC20_RS11680 (WP_062543991.1, 89 aa)
- RpsO, Ribosomal protein S15P/S13E (COG0184): DC20_RS18745 (WP_062545232.1, 91 aa)
- RpsP, Ribosomal protein S16 (COG0228): DC20_RS12225 (WP_062544087.1, 185 aa)
- RpsQ, Ribosomal protein S17 (COG0186): DC20_RS11660 (WP_062543987.1, 85 aa)
- RpsR, Ribosomal protein S18 (COG0238): DC20_RS01895 (WP_048921044.1, 83 aa)
- RpsS, Ribosomal protein S19 (COG0185): DC20_RS11635 (WP_048919303.1, 92 aa)
- RpsT, Ribosomal protein S20 (COG0268): DC20_RS13015 (WP_062544224.1, 86 aa)
- RpsU, Ribosomal protein S21 (COG0828): DC20_RS11230 (WP_048919238.1, 64 aa)
